A KEGG organism pathway
Organism: Roseibium porphyridii (Prokaryotes > Bacteria > Alphaproteobacteria > Roseibium)
The steps and any description are KEGG's general ones. This genome's genes are matched to them by orthology.

[Reaction sequence 1]
(1) D-Glucose 1-phosphate => dTDP-glucose. dTTP + D-Glucose 1-phosphate <=> Diphosphate + dTDP-glucose (R02328, EC 2.7.7.24). Catalysed by glucose-1-phosphate thymidylyltransferase: rfbA (K1718_07440).
(2) dTDP-glucose => dTDP-4-oxo-6-deoxy-D-glucose. dTDP-glucose <=> dTDP-4-oxo-6-deoxy-D-glucose + H2O (R06513, EC 4.2.1.46). Catalysed by dTDP-glucose 4,6-dehydratase: rfbB (K1718_07450), K1718_08900.
(3) dTDP-4-oxo-6-deoxy-D-glucose <=> dTDP-4-dehydro-beta-L-rhamnose (R06514, EC 5.1.3.13). Catalysed by dTDP-4-dehydrorhamnose 3,5-epimerase: rfbC (K1718_00850), rfbC (K1718_07455).
(4) dTDP-4-dehydro-beta-L-rhamnose => dTDP-L-rhamnose. dTDP-L-rhamnose + NADP+ <=> dTDP-4-dehydro-beta-L-rhamnose + NADPH + H+ (R02777, EC 1.1.1.133). Catalysed by dTDP-4-dehydrorhamnose reductase: rfbD (K1718_07445).

[Further reactions]
- D-Glucose 1-phosphate <=> D-Glucose 6-phosphate (R08639, EC 5.4.2.2). Catalysed by phosphoglucomutase: K1718_07005; phosphomannomutase / phosphoglucomutase: K1718_24480.
- 1D-myo-Inositol 3-phosphate => myo-Inositol. 1D-myo-Inositol 3-phosphate + H2O <=> myo-Inositol + Orthophosphate (R01187, EC 3.1.3.25). Catalysed by myo-inositol-1(or 4)-monophosphatase: K1718_05130, K1718_18000, K1718_22840.
- myo-Inositol => 2,4,6/3,5-Pentahydroxycyclohexanone. myo-Inositol + NAD+ <=> 2,4,6/3,5-Pentahydroxycyclohexanone + NADH + H+ (R01183, EC 1.1.1.18). Catalysed by myo-inositol 2-dehydrogenase / D-chiro-inositol 1-dehydrogenase: iolG (K1718_05775).
- D-Glucose => D-Glucose 6-phosphate. ATP + D-Glucose <=> ADP + D-Glucose 6-phosphate (R00299, EC 2.7.1.2). Catalysed by glucokinase: K1718_00520, K1718_24575.

Name of this pathway: Streptomycin biosynthesis - Roseibium porphyridii
KEGG pathway rpop00521
Class: Metabolism > Biosynthesis of other secondary metabolites

[Modules complete in this genome]
- dTDP-L-Rha biosynthesis, Glc-1P => dTDP-L-Rha (M00793)
